Acarbose and validamycin biosynthesis - Stenotrophomonas cyclobalanopsidis
KEGG pathway scyc00525
Organism: Stenotrophomonas cyclobalanopsidis (Prokaryotes > Bacteria > other Gammaproteobacteria > Stenotrophomonas)
Projected from a reference pathway through KEGG orthologs, so not all of it need apply to this organism.
Only part of this genome's gene assignments is listed here.
Class: Metabolism > Biosynthesis of other secondary metabolites

Reactions
D-Glucose 1-phosphate => dTDP-glucose. dTTP + D-Glucose 1-phosphate <=> Diphosphate + dTDP-glucose (R02328, EC 2.7.7.24). Catalysed by glucose-1-phosphate thymidylyltransferase: rfbA (AB1723_18090).
dTDP-glucose => dTDP-4-oxo-6-deoxy-D-glucose. dTDP-glucose <=> dTDP-4-oxo-6-deoxy-D-glucose + H2O (R06513, EC 4.2.1.46). Catalysed by dTDP-glucose 4,6-dehydratase: rfbB (AB1723_18085).
